# Solute transport > carrier-mediated transport > APC superfamily > SulP family

Organism: Ceratophyllum demersum
Source: MapMan bin assignment (PLAZA 5.0)

Solute transport > carrier-mediated transport > APC superfamily > SulP family > sulfate transporter (SULTR) (10):
- CDE02G4317
- CDE03G0218
- CDE04G0041
- CDE04G2531
- CDE05G2172
- CDE05G3678
- CDE06G2744
- CDE07G0967
- CDE10G0265
- CDE10G1166

Solute transport > carrier-mediated transport > APC superfamily > SulP family > molybdate transporter (MOT) (2):
- CDE07G0769
- CDE06G1985

Identifier: 24.2.3.1
Parent bin: Solute transport > carrier-mediated transport > APC superfamily
Child terms with annotated genes: Solute transport > carrier-mediated transport > APC superfamily > SulP family > sulfate transporter (SULTR) (10); Solute transport > carrier-mediated transport > APC superfamily > SulP family > molybdate transporter (MOT) (2)
